Organism: Triticum aestivum
Source: MapMan bin assignment (PLAZA 5.0)

Genes assigned to this bin (6):
- LOC780622 (4-hydroxyphenylpyruvate dioxygenase)
- LOC123102146 (4-hydroxyphenylpyruvate dioxygenase-like)
- LOC123166129 (4-hydroxyphenylpyruvate dioxygenase-like)
- LOC123136502 (4-hydroxyphenylpyruvate dioxygenase)
- LOC123132423 (4-hydroxyphenylpyruvate dioxygenase)
- LOC123075985 (4-hydroxyphenylpyruvate dioxygenase)

MapMan bin: Redox homeostasis > tocopherol biosynthesis > 4-hydroxyphenylpyruvate dioxygenase (HPPD)
Identifier: 10.6.2
Parent bin: Redox homeostasis > tocopherol biosynthesis
